LPS lipid A biosynthesis in Corynebacterium poyangense

Class: Bacterial outer membrane biogenesis. Proteins placed by automatic annotation (unreviewed entries).

Member: UDP-N-acetylglucosamine diphosphorylase (EC 2.7.7.23); glucosamine-1-phosphate N-acetyltransferase (EC 2.3.1.157). Genes: glmU (GP475_04140, A0A7H0SS68)
  N-acetyl-alpha-D-glucosamine 1-phosphate + UTP + H(+) = UDP-N-acetyl-alpha-D-glucosamine + diphosphate [RHEA:13509]
  alpha-D-glucosamine 1-phosphate + acetyl-CoA = N-acetyl-alpha-D-glucosamine 1-phosphate + CoA + H(+) [RHEA:13725]
